Organism: Chlorocebus sabaeus
Source: Rat Genome Database Pathway Ontology annotations
Evidence codes: ISO sequence orthology

Genes annotated directly: ISO from SMPDB (34):
SLC38A4, SLC12A3, SCNN1B, AQP3, SCNN1A, ATP1B3, ATP1A1, SLC14A2, ATP1B1, SLC3A2, SLC12A1, SCNN1D, SLC3A1, SLC22A6, FXYD2, ATP1A4, ATP1B4, SLC7A8, SCNN1G, ATP1A2, SLC7A6, SLC7A9, ATP1A3, NR3C2, AQP2,
CLCNKA, SLC1A1, SLC12A6, SLC6A20, SLC22A2, ATP1B2, SLC7A5, AQP1, SLC7A7

Pathway: iminoglycinuria pathway
A condition associated with impaired renal tubular transport.
Identifier: PW:0001880
Synonyms: iminoglycinuria disease pathway
Parent terms: is a kidney disease pathway
